L-methionine biosynthesis via salvage pathway in Hydrogenispora ethanolica

Class: Amino-acid biosynthesis. Proteins placed by automatic annotation (unreviewed entries).

Sub-pathway: L-methionine from S-methyl-5-thio-alpha-D-ribose 1-phosphate
Step 1 of 6: S-methyl-5-thioribose-1-phosphate isomerase (EC 5.3.1.23). Genes: mtnA (EDC14_101998, A0A4R1RFE0)
  5-(methylsulfanyl)-alpha-D-ribose 1-phosphate = 5-(methylsulfanyl)-D-ribulose 1-phosphate [RHEA:19989]

Not placed at a step:
Other members. Genes: EDC14_1002207 (A0A4R1SAH5)
